EMBL GEMs Salegentibacter echinorum DSM 24579, a genome-scale metabolic model of Salegentibacter echinorum DSM 24579: subsystems with one or two reactions
The model file names no subsystems; reactions are grouped by the subsystem or pathway that their identifiers have in BiGG, VMH, KEGG or MetaCyc, so a group may be only a fragment of its pathway.

PHAs Metabolism
1. 3 Hydroxyacyl ACPCoA Transacylase (3HAACOAT100)
   (R)-3-Hydroxydecanoyl-[acyl-carrier protein] + CoA ⇌ Acyl carrier protein + (R)-Hydroxydecanoyl-CoA  (cytosol)
2. 3R  3 Hydroxyacyl CoANADP oxidoreductase (RHACOAR100), EC 1.1.1.36
   3-Oxodecanoyl-CoA + H+ + NADPH ⇌ NADP+ + (R)-Hydroxydecanoyl-CoA  (cytosol)
   Genes: WP_072878130.1

Urea cycle and metabolism of amino groups
1. 4-Aminobutyraldehyde:NAD+ oxidoreductase (4ABUTD), EC 1.2.1.3
   4-Aminobutanal + H2O + NADP+ → 4-Aminobutanoate + 2 H+ + NADPH  (cytosol)

Fatty Acid Degradation
1. Acyl-CoA dehydrogenase (butanoyl-CoA) (ACOAD1), EC 1.3.99.2
   Crotonoyl-CoA + H+ + NADH → Butanoyl-CoA + NAD+  (cytosol)
   Genes: WP_072876037.1 or WP_072876347.1 or WP_072880543.1
2. Acyl-CoA dehydrogenase (hexanoyl-CoA) (ACOAD2), EC 1.3.1.44
   H+ + Trans-Hex-2-enoyl-CoA + NADH → Hexanoyl-CoA (n-C6:0CoA) + NAD+  (cytosol)
   Genes: WP_072876037.1

Nucleotides
1. Adenylate kinase (d form) (ADKd)
   DAMP + DATP ⇌ 2 DADP  (cytosol)
   Genes: WP_072878811.1
2. Sulfate adenylyltransferase (SADT), EC 2.7.7.4
   ATP + H+ + Sulfate → Adenosine 5'-phosphosulfate + Diphosphate  (cytosol)
   Genes: WP_072878097.1 and WP_072878587.1

IMP Biosynthesis
1. Phosphoribosylaminoimidazole carboxylase (AIRCr), EC 4.1.1.21
   5-amino-1-(5-phospho-D-ribosyl)imidazole + CO2 ⇌ 5-amino-1-(5-phospho-D-ribosyl)imidazole-4-carboxylate + H+  (cytosol)
   Genes: WP_072878807.1 and WP_072878809.1

Amino Acid Metabolism
1. L-alanine dehydrogenase (ALAD_L), EC 1.4.1.1
   L-Alanine + H2O + NAD+ → H+ + NADH + Ammonium + Pyruvate  (cytosol)
   Genes: WP_072880314.1
2. PUTA3, EC 1.2.1.88
   L-Glutamate 5-semialdehyde + H2O + NAD+ → L-Glutamate + 2 H+ + NADH  (cytosol)
   Genes: WP_072876292.1

Stickland Reaction
1. D-alanine transaminase (ALATA_D), EC 2.6.1.21
   2-Oxoglutarate + D-Alanine ⇌ D-Glutamate + Pyruvate  (cytosol)
   Genes: WP_072881834.1

Glycerolipid metabolism
1. Alcohol dehydrogenase  glycerol  NADP (ALCD19y), EC 1.1.1.72
   D-Glyceraldehyde + H+ + NADPH → Glycerol + NADP+  (cytosol)
   Genes: WP_072879751.1

Redox Metabolism
1. Aldehyde dehydrogenase  formaldehyde  NAD (ALDD1), EC 1.2.1.46
   Formaldehyde + H2O + NAD+ → Formate + 2 H+ + NADH  (cytosol)
   Genes: WP_072876735.1

Phenylalanine, tyrosine and tryptophan biosynthesis
1. Anthranilate synthase 2 (ANS2), EC 4.1.3.27
   Chorismate + Ammonium → Anthranilate + H+ + H2O + Pyruvate  (cytosol)
   Genes: WP_072881386.1 and WP_072881389.1

Transport, ABC system
1. Choline sulfate ABC transporter (CHOLSabc)
   ATP [cytosol] + H2O [cytosol] + Choline sulfate [periplasm] → ADP [cytosol] + H+ [cytosol] + Phosphate [cytosol] + Choline sulfate [cytosol]

Alternate Carbon and Nitrogen source, Amines and Polyamines Metabolism
1. CHOLINE-SULFATASE-RXN (CHOLSH), EC 3.1.6.6
   H2O + Choline sulfate → Choline + H+ + Sulfate  (cytosol)
   Genes: WP_072876178.1

cyanophycin metabolism
1. Cyanophycinase (CYPHYC)
   2 H2O + Cyanophycin (multi-Larginyl-poli [L--aspartic acid]) polimer (n+2) → L-Arginine + L-Aspartate + Cyanophycin (multi-Larginyl-poli [L--aspartic acid]) polimer (n)  (cytosol)
   Genes: WP_072876096.1
2. Cyanophycin sinthetase (CYPHYS)
   L-Arginine + L-Aspartate + 2 ATP + Cyanophycin (multi-Larginyl-poli [L--aspartic acid]) polimer (n) → 2 ADP + 2 H+ + 2 Phosphate + Cyanophycin (multi-Larginyl-poli [L--aspartic acid]) polimer (n+2)  (cytosol)
   Genes: WP_072876098.1

Purine metabolism
1. Deoxyadenosine kinase (DADNK), EC 2.7.1.76
   ATP + Deoxyadenosine → ADP + DAMP + H+  (cytosol)
   Genes: WP_072881500.1
2. Deoxyguanosine kinase (DGNSK), EC 2.7.1.113, 2.7.1.145, 2.7.1.74
   ATP + Deoxyguanosine → ADP + DGMP + H+  (cytosol)
   Genes: WP_072881325.1

Other Amino Acid Metabolism
1. D amino acid oxidase (DALAOX), EC 1.4.3.3
   D-Alanine + H2O + O2 → Hydrogen peroxide + Ammonium + Pyruvate  (cytosol)
   Genes: WP_072879902.1
2. G glutamyltransferase (GTMLT), EC 2.3.2.2
   L-Alanine + Reduced glutathione → Cys-Gly + 5 L Glutamyl L alanine  (cytosol)
   Genes: WP_083572057.1

Folate biosynthesis
1. Dihydroneopterin aldolase (DHNPA_1)
   Dihydroneopterin → Glycolaldehyde + 2 Amino 4 hydroxy 6 hydroxymethyl 7 8 dihydropteridine  (cytosol)
   Genes: WP_072877190.1
2. Dihydropteroate synthase (DHPS)
   4-Aminobenzoate + 2 Amino 4 hydroxy 6 hydroxymethyl 7 8 dihydropteridine → Dihydropteroate + H2O  (cytosol)
   Genes: WP_072881431.1

UTP/CTP de novo Synthesis
1. DHORD3, EC 1.3.3.1
   (S)-Dihydroorotate + Menaquinone 6 ⇌ Orotate + Menaquinol 6  (cytosol)
   Genes: WP_072881150.1

Riboflavin metabolism
1. GTP cyclohydrolase II (GTPCII)
   GTP + 3 H2O → Formate + 2 H+ + Diphosphate + 2 5 Diamino 6 hydroxy 4 5 phosphoribosylamino pyrimidine  (cytosol)
   Genes: WP_072876152.1
2. Diaminohydroxyphosphoribosylaminopyrimidine deaminase (DHPPDA)
   H+ + H2O + 2 5 Diamino 6 hydroxy 4 5 phosphoribosylamino pyrimidine → 5-Amino-6-(5'-phosphoribosylamino)uracil + Ammonium  (cytosol)
   Genes: WP_072875918.1

Polyprenyl Metabolism
1. Decaprenyl synthase (DPPS), EC 2.5.1.91
   Farnesyl diphosphate + 7 Isopentenyl diphosphate → 7 Diphosphate + All trans Decaprenyl diphosphate  (cytosol)
   Genes: WP_072879187.1
2. Undecaprenyl-diphosphate synthase (UDPDPS)
   Isopentenyl diphosphate + All trans Decaprenyl diphosphate → Diphosphate + Undecaprenyl diphosphate  (cytosol)
   Genes: WP_072879187.1

Fatty acid activation
1. Fatty acid  CoA ligase  hexadecanoate (FACOAL160), EC 6.2.1.3
   ATP + CoA + Hexadecanoate (n-C16:0) → AMP + Palmitoyl-CoA (n-C16:0CoA) + Diphosphate  (cytosol)
   Genes: WP_072876356.1

Energy Metabolism
1. Quinon:iron(III) oxidoreductase (FERIRDe)
   2 Fe3+ [extracellular space] + Ubiquinol [cytosol] → 2 Fe2+ [extracellular space] + 2 H+ [extracellular space] + Ubiquinone [cytosol]
2. Ferredoxin NADPH linked hydrogenase (HYDFDN2r)
   2 H2 + NADP+ + Ferredoxin (oxidized form 4:2) ⇌ 3 H+ + NADPH + Ferredoxin (reduced form 4:2)  (cytosol)

Carbohydrates and related molecules
1. FORAMD, EC 3.5.1.49
   H2O + Formamide → Formate + Ammonium  (cytosol)
2. Methyl cis aconitase (MCA)
   2-Methylcitrate ⇌ Methylisocitrate  (cytosol)

One carbon pool by folate
1. Glycine cleavage complex (GCCb), EC 2.1.2.10
   5,6,7,8-Tetrahydrofolate + S Aminomethyldihydrolipoylprotein → 5,10-Methylenetetrahydrofolate + Ammonium + Dihydrolipolprotein  (cytosol)
   Genes: WP_072876299.1

Membrane Metabolism
1. GGLUCT2
   5 L Glutamyl L alanine → L-Alanine + 5-Oxoproline  (cytosol)

Glutathione metabolism
1. Glutathione peridoxase (GTHPi), EC 1.11.1.9
   2 Reduced glutathione + Hydrogen peroxide → Oxidized glutathione + 2 H2O  (cytosol)
   Genes: WP_072881408.1
2. 5-Oxoproline amidohydrolase (ATP-hydrolysing) (ir) (OPAH), EC 3.5.2.9
   ATP + 2 H2O + 5-Oxoproline → ADP + L-Glutamate + H+ + Phosphate  (cytosol)

Butanoate metabolism
1. HCO3 equilibration reaction (HCO3E), EC 4.2.1.1
   CO2 + H2O ⇌ H+ + Bicarbonate  (cytosol)
   Genes: WP_072881592.1 (can also be spontaneous)

Terpenoid backbone biosynthesis
1. Hydroxymethylglutaryl-CoA lyase (HMGL), EC 4.1.3.4
   Hydroxymethylglutaryl CoA → Acetoacetate + Acetyl-CoA  (cytosol)
   Genes: WP_072881231.1

Fatty acid elongation
1. B-ketoacyl synthetase (palmitate, n-C16:0) (KAS8), EC 2.3.1.85
   Acetyl-CoA + 20 H+ + 7 Malonyl-CoA + 14 NADPH → 7 CO2 + 8 CoA + 6 H2O + Hexadecanoate (n-C16:0) + 14 NADP+  (cytosol)
   Genes: WP_072878785.1 and WP_072880101.1

Channel-type facilitator
1. Potassium transport out via proton antiport (Kt3r)
   Potassium [cytosol] + H+ [extracellular space] → H+ [cytosol] + Potassium [extracellular space]
   Genes: WP_072878542.1 or WP_072878544.1 or WP_072878545.1 or WP_072878547.1 or WP_072878550.1 or WP_072878552.1

Respiratory chain
1. LDH D1 (LDH_D1)
   D-Lactate + Menaquinone 6 → Pyruvate + Menaquinol 6  (cytosol)
   Genes: WP_072880363.1

Laminarine Metabolism
1. Laminarinase (extracellular) (LMNe)
   14 H2O + Laminarin (n=30 repeat units, beta -1,3 glc) → 15 Laminaribiose  (extracellular space)
   Genes: WP_072879705.1

Fructose and mannose metabolism
1. Mannose 1 phosphate guanylyltransferase (MAN1PT), EC 2.7.7.13
   GTP + H+ + D-Mannose 1-phosphate → GDP-D-mannose + Diphosphate  (cytosol)
   Genes: WP_072878124.1

Nicotinate and nicotinamide metabolism
1. NAPRTase (NAPRT), EC 2.4.2.11
   H+ + Nicotinate + 5-Phospho-alpha-D-ribose 1-diphosphate → Nicotinate D-ribonucleotide + Diphosphate  (cytosol)
   Genes: WP_072877080.1

Other
1. Ammomnium proton dissociation (NH3c)
   H+ + Ammonia ⇌ Ammonium  (cytosol)
   Genes: none (spontaneous)

Biomass and maintenance functions
1. Nucleoside-triphosphatase (ATP) (NTP1), EC 3.6.4.9
   ATP + H2O → ADP + H+ + Phosphate  (cytosol)
   Genes: WP_072877935.1 or WP_072878610.1 or WP_072879035.1
2. ATP maintenance requirement (ATPM), EC 3.6.1.15, 3.6.1.3, 3.6.1.5
   ATP + H2O → ADP + H+ + Phosphate  (cytosol)
   Genes: none (spontaneous)

Nitrite metabolism
1. NTRARz
   Nitrate + Reduced thioredoxin → H2O + Nitrite + Oxidized thioredoxin  (cytosol)
   Genes: WP_072876170.1

Gluconeogenesis
1. Pyruvate dehydrogenase (lipoamide) (PDHa), EC 1.2.4.1
   H+ + Pyruvate + Lipoamide → CO2 + S-Acetyldihydrolipoamide  (cytosol)
   Genes: WP_072876248.1 or WP_072877962.1 or WP_072881578.1
2. Pyruvate dehydrogenase (dihydrolipoamide) reversible (PDHbr), EC 2.3.1.12
   CoA + S-Acetyldihydrolipoamide ⇌ Acetyl-CoA + Dihydrolipoamide  (cytosol)
   Genes: WP_072881579.1

Propanoate metabolism
1. Propionyl-CoA carboxylase (PPCOAC), EC 6.4.1.3
   ATP + Bicarbonate + Propanoyl-CoA → ADP + H+ + (S)-Methylmalonyl-CoA + Phosphate  (cytosol)
   Genes: WP_072876639.1

Respiration
1. Polyphosphate kinase (PPK2r)
   ATP + Diphosphate → ADP + Inorganic triphosphate  (cytosol)
   Genes: WP_072875569.1 or WP_072876771.1
2. Polyphosphate kinase (PPKr)
   ATP + Phosphate → ADP + Diphosphate  (cytosol)
   Genes: WP_072875569.1 or WP_072876771.1

Vitamin B6 metabolism
1. Pyridoxine oxidase (PYDXNO), EC 1.4.3.5
   O2 + Pyridoxine → Hydrogen peroxide + Pyridoxal  (cytosol)
   Genes: WP_072876301.1 or WP_072876767.1

Pyridoxine Metabolism
1. Pyridoxal oxidase (PYDXO), EC 1.4.3.5
   2 Hydrogen peroxide + Pyridoxamine → 2 H2O + Ammonium + 0.5 O2 + Pyridoxal  (cytosol)
   Genes: WP_072876767.1

Pentose and glucuronate interconversions
1. Ribitol transport in via proton symporter (Rbtt2)
   H+ [extracellular space] + Ribitol [extracellular space] → H+ [cytosol] + Ribitol [cytosol]
2. Ribitol dehydrogenase (RBTDG), EC 1.1.1.56
   NAD+ + Ribitol ⇌ H+ + NADH + D-Ribulose  (cytosol)

SUCC transport
1. Succinate transport via ABC system (SUCCabc)
   ATP [cytosol] + H2O [cytosol] + Succinate [extracellular space] → ADP [cytosol] + H+ [cytosol] + Phosphate [cytosol] + Succinate [cytosol]
   Genes: WP_072879390.1

Sulfur metabolism
1. Sulfite reductase (menaquinol) periplasmic (SULR2pp)
   3 Menaquinol 8 [cytosol] + 2 H+ [periplasm] + Sulfite [periplasm] → 3 Menaquinone 8 [cytosol] + 3 H2O [periplasm] + Hydrogen sulfide [periplasm]
2. Sulfite reductase (NADPH2) (SULRi), EC 1.8.1.2
   5 H+ + 3 NADPH + Sulfite → 3 H2O + Hydrogen sulfide + 3 NADP+  (cytosol)
   Genes: WP_072878590.1 and WP_072879489.1

Lipopolysaccharide biosynthesis
1. DTDP-4-dehydrorhamnose reductase (TDPDRRr), EC 1.1.1.133
   DTDP-L-rhamnose + NADP+ ⇌ DTDP-4-dehydro-6-deoxy-L-mannose + H+ + NADPH  (cytosol)

Cofactor and Prosthetic Group Metabolism
1. Hydrogen peroxide reductase (thioredoxin) (THIORDXi), EC 1.11.1.16
   Hydrogen peroxide + Reduced thioredoxin → 2 H2O + Oxidized thioredoxin  (cytosol)
   Genes: (WP_072880082.1 and WP_072880327.1) or (WP_072880327.1 and WP_072881778.1)

Tryptophan metabolism
1. Tryptophan transaminase (TRPTA), EC 2.6.1.27
   2-Oxoglutarate + L-Tryptophan ⇌ L-Glutamate + Indolepyruvate  (cytosol)
   Genes: WP_072880978.1 or WP_083572052.1

Aminosugar metabolism
1. UDP-N-acetyl-D-glucosamine 2-epimerase (Hydrolysis) (UAG2EMA), EC 5.1.3.7
   H2O + UDP-N-acetyl-D-glucosamine → N-Acetyl-D-mannosamine + H+ + UDP  (cytosol)
   Genes: WP_072878122.1

UREA CYCLE
1. Urease (UREA), EC 3.5.1.5
   2 H+ + H2O + Urea → CO2 + 2 Ammonium  (cytosol)
   Genes: (WP_072875683.1 and WP_072880963.1 and WP_072880967.1) or (WP_072875681.1 and WP_072875683.1 and WP_072875687.1 and WP_072875689.1 and WP_072875691.1 and WP_072875693.1 and WP_072880967.1)

Aromatic Compounds Degradation, Toluene Pathway
1. Toluene monooxygenase  pWW0 (XMO), EC 1.14.13, 1.14.13.
   H+ + NADH + O2 + Toluene → H2O + NAD+ + Benzyl alcohol  (cytosol)